A KEGG organism pathway
Organism: Flavobacterium indicum (Prokaryotes > Bacteria > Bacteroidota > Flavobacterium)
Derived from the reference map by orthology, which does not show that the pathway is active here.

Reactions
  N-Acetyl-L-glutamate 5-semialdehyde => N-Acetylornithine. N-Acetylornithine + 2-Oxoglutarate <=> N-Acetyl-L-glutamate 5-semialdehyde + L-Glutamate (R02283, EC 2.6.1.11). Catalysed by acetylornithine/N-succinyldiaminopimelate aminotransferase: argD (KQS_05170).
  Ammonia => L-Glutamine. ATP + L-Glutamate + Ammonia <=> ADP + Orthophosphate + L-Glutamine (R00253, EC 6.3.1.2). Catalysed by glutamine synthetase: glnA (KQS_06465).
  L-Glutamine => Carbamoyl phosphate. 2 ATP + L-Glutamine + HCO3- + H2O <=> 2 ADP + Orthophosphate + L-Glutamate + Carbamoyl phosphate (R00575, EC 6.3.5.5). Catalysed by carbamoyl-phosphate synthase large subunit: carB (KQS_04525); carbamoyl-phosphate synthase small subunit: carA (KQS_02950).
  L-Glutamate <=> Ammonia. L-Glutamate + NADP+ + H2O <=> 2-Oxoglutarate + Ammonia + NADPH + H+ (R00248, EC 1.4.1.4). Catalysed by glutamate dehydrogenase (NADP+): gdhA (KQS_13100).
  L-Glutamine => Ammonia. L-Glutamine + H2O <=> L-Glutamate + Ammonia (R00256, EC 3.5.1.2, 6.3.5.5). Catalysed by glutaminase: glsA (KQS_04455); carbamoyl-phosphate synthase large subunit: carB; carbamoyl-phosphate synthase small subunit: carA.
  2-Oxoglutarate => L-Glutamate. L-Aspartate + 2-Oxoglutarate <=> Oxaloacetate + L-Glutamate (R00355, EC 2.6.1.1). Catalysed by aspartate aminotransferase: aspC2 (KQS_08725), aspC1 (KQS_11880).

This pathway is Arginine biosynthesis - Flavobacterium indicum.
KEGG pathway fin00220
Class: Metabolism > Amino acid metabolism
